Organism: Zoysia japonica ssp. nagirizaki
Source: MapMan bin assignment (PLAZA 5.0)

Genes assigned to this bin (2):
- Zjn_sc00045.1.g02080.1.sm.mk
- Zjn_sc00086.1.g02350.1.sm.mk

MapMan bin: RNA biosynthesis > RNA polymerase II-dependent transcription > transcription co-activation > MEDIATOR complex > head module > component MED11
Identifier: 15.3.4.4.1.3
Parent bin: RNA biosynthesis > RNA polymerase II-dependent transcription > transcription co-activation > MEDIATOR complex > head module
